Benzoate degradation - Allochromatium tepidum
KEGG pathway atep00362
Organism: Allochromatium tepidum (Prokaryotes > Bacteria > other Gammaproteobacteria > Allochromatium)
The steps and any description are KEGG's general ones. This genome's genes are matched to them by orthology.
Class: Metabolism > Xenobiotics biodegradation and metabolism

Reactions:
  4-Hydroxy-2-oxopentanoate => Acetaldehyde + Pyruvate. Acetaldehyde + Pyruvate <=> 4-Hydroxy-2-oxopentanoate (R00750, EC 4.1.3.39). Catalysed by 4-hydroxy 2-oxovalerate aldolase: Atep_09840.
  Acetoacetyl-CoA => Acetyl-CoA. 2 Acetyl-CoA <=> CoA + Acetoacetyl-CoA (R00238, EC 2.3.1.9). Catalysed by acetyl-CoA C-acetyltransferase: phbA (Atep_02370).
